One subsystem of EMBL GEMs Tistrella mobilis KA081020 065, a genome-scale metabolic model of Tistrella mobilis KA081020 065: 4 reactions and 2 genes.
The model file names no subsystems; reactions are grouped by the subsystem or pathway that their identifiers have in BiGG, VMH, KEGG or MetaCyc, so a group may be only a fragment of its pathway.

reaction | equation | compartment | EC | gene rule | PMID
3  nucleotidase  3  cMP | H2O + 3'-cmp → Cytidine + Phosphate | cytosol | 3.1.3.6 | WP_014744580.1 | -
Deoxycytidine kinase | ATP + Deoxycytidine → ADP + DCMP + H+ | cytosol | 2.7.1.145, 2.7.1.213, 2.7.1.74 | - | -
Phosphoribosylaminoimidazole synthetase | ATP + 2-(Formamido)-N1-(5-phospho-D-ribosyl)acetamidine → ADP + 5-amino-1-(5-phospho-D-ribosyl)imidazole + H+ + Phosphate | cytosol | 6.3.3.1 | WP_014745357.1 | -
Uricase | 2 H2O + O2 + Urate → Allantoin + CO2 + Hydrogen peroxide | cytosol | 1.7.3.3 | - | -

Genes: WP_014744580.1, WP_014745357.1

Subsystem: Nucleotides and nucleic acids